# RNA polymerase - Octopus bimaculoides (California two-spot octopus)
KEGG pathway obi03020
Organism: Octopus bimaculoides (California two-spot octopus) (Eukaryotes > Animals > other Protostomes > Mollusks)
The steps and any description are KEGG's general ones. This genome's genes are matched to them by orthology.
Class: Genetic Information Processing > Transcription

Genes
  106874492: DNA-directed RNA polymerase II subunit RPB2 [K03010; EC 2.7.7.6]
  106878530: DNA-directed RNA polymerase II subunit RPB1 [K03006; EC 2.7.7.6]
  106879631: DNA-directed RNA polymerase II subunit RPB3 [K03011]
  106874013: DNA-directed RNA polymerase II subunit RPB11-a [K03008]
  106876036: DNA-directed RNA polymerase II subunit RPB4 [K03012]
  106871620: DNA-directed RNA polymerase II subunit RPB7 [K03015]
  106878968: DNA-directed RNA polymerase II subunit RPB9 [K03017]
  106873287: DNA-directed RNA polymerase III subunit RPC2 [K03021; EC 2.7.7.6]
  106870739: DNA-directed RNA polymerase III subunit RPC1 isoform X1 [K03018; EC 2.7.7.6]
  106880344: probable DNA-directed RNA polymerases I and III subunit RPAC2 [K03020]
  106880528: DNA-directed RNA polymerases I and III subunit RPAC1 [K03027]
  106884311: DNA-directed RNA polymerase III subunit RPC3 isoform X1 [K03023]
  106869104: DNA-directed RNA polymerase III subunit RPC4 isoform X1 [K03026]
  106874179: DNA-directed RNA polymerase III subunit RPC5 isoform X1 [K14721]
  106883206: DNA-directed RNA polymerase III subunit RPC6 [K03025]
  106883453: DNA-directed RNA polymerase III subunit RPC7-like isoform X1 [K03024]
  106872841: DNA-directed RNA polymerase III subunit RPC8 [K03022]
  106875437: DNA-directed RNA polymerase III subunit RPC9 [K25304]
  106871871: DNA-directed RNA polymerase III subunit RPC10 isoform X1 [K03019]
  106875101: DNA-directed RNA polymerase I subunit RPA2 isoform X1 [K03002; EC 2.7.7.6]
  106872308: DNA-directed RNA polymerase I subunit RPA1 [K02999; EC 2.7.7.6]
  106881925: DNA-directed RNA polymerase I subunit RPA12 [K03000]
  106867536: DNA-directed RNA polymerase I subunit RPA43 [K03004]
  106872426: DNA-directed RNA polymerase I subunit RPA49 [K03005]
  106874998: DNA-directed RNA polymerases I, II, and III subunit RPABC1 isoform X1 [K03013]
  106875893: DNA-directed RNA polymerases I, II, and III subunit RPABC2 [K03014]
  106867543: DNA-directed RNA polymerases I, II, and III subunit RPABC3 isoform X1 [K03016]
